Pathway: Histidine metabolism - Balearica regulorum gibbericeps (East African grey crowned-crane)
KEGG pathway breg00340
Organism: Balearica regulorum gibbericeps (East African grey crowned-crane) (Eukaryotes > Animals > Birds > other Neoaves)
Projected from a reference pathway through KEGG orthologs, so not all of it need apply to this organism.
Only part of this genome's gene assignments is listed here.
Class: Metabolism > Amino acid metabolism

[Histidine degradation, histidine => N-formiminoglutamate => glutamate (module M00045, complete in this genome)]
(1) L-Histidine => Urocanate. L-Histidine <=> Urocanate + Ammonia (R01168, EC 4.3.1.3). Catalysed by histidine ammonia-lyase: HAL (104637049).
(2) Urocanate => 4-Imidazolone-5-propanoate. 4-Imidazolone-5-propanoate <=> Urocanate + H2O (R02914, EC 4.2.1.49). Catalysed by urocanate hydratase: UROC1 (104643117).
(3) 4-Imidazolone-5-propanoate => N-Formimino-L-glutamate. 4-Imidazolone-5-propanoate + H2O <=> N-Formimino-L-glutamate (R02288, EC 3.5.2.7). Catalysed by imidazolonepropionase: AMDHD1 (104637052).
(4) N-Formimino-L-glutamate => N-Formyl-L-glutamate. Reaction R02286.
(5) N-Formyl-L-glutamate => L-Glutamate. Reaction R00525.
  Alternative to steps 4-5: N-Formimino-L-glutamate <=> L-Glutamate. 5-Formiminotetrahydrofolate + L-Glutamate <=> Tetrahydrofolate + N-Formimino-L-glutamate (R02287, EC 2.1.2.5). Catalysed by glutamate formiminotransferase / formiminotetrahydrofolate cyclodeaminase: FTCD (104643833).

[Further reactions]
  beta-Alanyl-N(pi)-methyl-L-histidine => N(pi)-Methyl-L-histidine. beta-Alanyl-N(pi)-methyl-L-histidine + H2O <=> beta-Alanine + N(pi)-Methyl-L-histidine (R03288, EC 3.4.13.20). Catalysed by beta-Ala-His dipeptidase: CNDP1 (104642495).
  Imidazole-4-acetaldehyde => Imidazole-4-acetate. Imidazole-4-acetaldehyde + NAD+ + H2O <=> Imidazole-4-acetate + NADH + H+ (R04065, EC 1.2.1.3). Catalysed by aldehyde dehydrogenase (NAD+): ALDH2 (104637440); aldehyde dehydrogenase family 9 member A1: ALDH9A1 (104630005); aldehyde dehydrogenase family 7 member A1: ALDH7A1 (104643526).
  N-Formyl-L-aspartate => L-Aspartate. N-Formyl-L-aspartate + H2O <=> Formate + L-Aspartate (R00526, EC 3.5.1.15). Catalysed by aspartoacylase: ASPA (104641111).
  Carnosine => L-Histidine. Carnosine + H2O <=> beta-Alanine + L-Histidine (R01166, EC 3.4.13.18, 3.4.13.20). Catalysed by beta-Ala-His dipeptidase: CNDP1; cytosolic nonspecific dipeptidase: CNDP2 (104632378).
  L-Histidine => Histamine. L-Histidine <=> Histamine + CO2 (R01167, EC 4.1.1.22). Catalysed by histidine decarboxylase: HDC (104634058).
  Histamine => N-Methylhistamine. S-Adenosyl-L-methionine + Histamine <=> S-Adenosyl-L-homocysteine + N-Methylhistamine (R02155, EC 2.1.1.8). Catalysed by histamine N-methyltransferase: HNMT (104641906).
  N-Methylhistamine => Methylimidazole acetaldehyde. N-Methylhistamine + H2O + Oxygen <=> Methylimidazole acetaldehyde + Ammonia + Hydrogen peroxide (R04674, EC 1.4.3.4). Catalysed by monoamine oxidase: 104635932, 104635933.
  Methylimidazole acetaldehyde => Methylimidazoleacetic acid. Methylimidazole acetaldehyde + NAD+ + H2O <=> Methylimidazoleacetic acid + NADH + H+ (R04996, EC 1.2.1.5). Catalysed by aldehyde dehydrogenase (NAD(P)+): 104634770, 104641978.
  Carnosine => beta-Alanyl-N(pi)-methyl-L-histidine. S-Adenosyl-L-methionine + Carnosine <=> S-Adenosyl-L-homocysteine + beta-Alanyl-N(pi)-methyl-L-histidine (R02144, EC 2.1.1.22). Catalysed by carnosine N-methyltransferase: CARNMT1 (104630448); carnosine N-methyltransferase: 104638553.

[Modules complete in this genome]
  Histidine degradation, histidine => N-formiminoglutamate => glutamate (M00045)
